Organism: Nannochloropsis salina CCMP1776. Proteins placed by automatic annotation (unreviewed entries).

Other members. Genes: NSK_004789 (A0A4D9D2L6), NSK_001661 (A0A4D9DF76)

Pathway: purine nucleoside salvage (purine metabolism) in Nannochloropsis salina CCMP1776.
